Organism: Lotus japonicus
Source: MapMan bin assignment (MapMan store resource 543)

Genes assigned to this bin (3):
- lotjagi3g1v0020400
- lotjagi1g1v0318200
- lotjagi2g1v0059700

MapMan bin: Protein translocation > chloroplast > inner envelope TIC translocation system > AAA-ATPase motor complex > FtsH12-FtsHi subcomplex > component FtsHi
Identifier: 23.1.3.4.1.2
Parent bin: Protein translocation > chloroplast > inner envelope TIC translocation system > AAA-ATPase motor complex > FtsH12-FtsHi subcomplex
